Thyroid hormone biosynthesis in Alligator mississippiensis

Class: Hormone biosynthesis. Proteins placed by automatic annotation (unreviewed entries).

Member: NAD(P)H oxidase (H2O2-forming) (EC 1.6.3.1). Genes: DUOX2 (Y1Q_0001654, A0A151MAD9)
  NADPH + O2 + H(+) = H2O2 + NADP(+) [RHEA:11260]
  NADH + O2 + H(+) = H2O2 + NAD(+) [RHEA:11264]
Member: iodide peroxidase (EC 1.11.1.8). Genes: TPO (Y1Q_0011245, A0A151N7W4)
  2 iodide + H2O2 + 2 H(+) = diiodine + 2 H2O [RHEA:23336]
  2 [thyroglobulin]-3,5-diiodo-L-tyrosine + H2O2 = [thyroglobulin]-L-thyroxine + [thyroglobulin]-dehydroalanine + 2 H2O [RHEA:48964]
  [thyroglobulin]-3-iodo-L-tyrosine + [thyroglobulin]-3,5-diiodo-L-tyrosine + H2O2 = [thyroglobulin]-3,3',5-triiodo-L-thyronine + [thyroglobulin]-dehydroalanine + 2 H2O [RHEA:48968]
  [thyroglobulin]-L-tyrosine + iodide + H2O2 + H(+) = [thyroglobulin]-3-iodo-L-tyrosine + 2 H2O [RHEA:48956]
  [thyroglobulin]-3-iodo-L-tyrosine + iodide + H2O2 + H(+) = [thyroglobulin]-3,5-diiodo-L-tyrosine + 2 H2O [RHEA:48960]
Member: iodide peroxidase (EC 1.11.1.8). Genes: TPO (Y1Q_0011245, A0A151N7W3)
  2 [thyroglobulin]-3,5-diiodo-L-tyrosine + H2O2 = [thyroglobulin]-L-thyroxine + [thyroglobulin]-dehydroalanine + 2 H2O [RHEA:48964]
  2 iodide + H2O2 + 2 H(+) = diiodine + 2 H2O [RHEA:23336]
  [thyroglobulin]-3-iodo-L-tyrosine + iodide + H2O2 + H(+) = [thyroglobulin]-3,5-diiodo-L-tyrosine + 2 H2O [RHEA:48960]
  [thyroglobulin]-3-iodo-L-tyrosine + [thyroglobulin]-3,5-diiodo-L-tyrosine + H2O2 = [thyroglobulin]-3,3',5-triiodo-L-thyronine + [thyroglobulin]-dehydroalanine + 2 H2O [RHEA:48968]
  [thyroglobulin]-L-tyrosine + iodide + H2O2 + H(+) = [thyroglobulin]-3-iodo-L-tyrosine + 2 H2O [RHEA:48956]
Member: iodide peroxidase (EC 1.11.1.8). Genes: TPO (Y1Q_0011245, A0A151N824)
  [thyroglobulin]-3-iodo-L-tyrosine + [thyroglobulin]-3,5-diiodo-L-tyrosine + H2O2 = [thyroglobulin]-3,3',5-triiodo-L-thyronine + [thyroglobulin]-dehydroalanine + 2 H2O [RHEA:48968]
  2 iodide + H2O2 + 2 H(+) = diiodine + 2 H2O [RHEA:23336]
  2 [thyroglobulin]-3,5-diiodo-L-tyrosine + H2O2 = [thyroglobulin]-L-thyroxine + [thyroglobulin]-dehydroalanine + 2 H2O [RHEA:48964]
  [thyroglobulin]-3-iodo-L-tyrosine + iodide + H2O2 + H(+) = [thyroglobulin]-3,5-diiodo-L-tyrosine + 2 H2O [RHEA:48960]
  [thyroglobulin]-L-tyrosine + iodide + H2O2 + H(+) = [thyroglobulin]-3-iodo-L-tyrosine + 2 H2O [RHEA:48956]
